A KEGG organism pathway
Organism: Acinetobacter haemolyticus (Prokaryotes > Bacteria > other Gammaproteobacteria > Acinetobacter)
Genes are placed on KEGG's reference pathway by orthology. The organism may not use every step.

[Reaction sequence 1]
1) Malonyl-[acyl-carrier protein] => Malonyl-[acp] methyl ester. S-Adenosyl-L-methionine + Malonyl-[acyl-carrier protein] <=> S-Adenosyl-L-homocysteine + Malonyl-[acp] methyl ester (R09543, EC 2.1.1.197). Catalysed by malonyl-CoA O-methyltransferase: AHTJS_12275.
2) Malonyl-[acp] methyl ester => 3-Ketoglutaryl-[acp] methyl ester. Malonyl-[acp] methyl ester + Malonyl-[acyl-carrier protein] <=> 3-Ketoglutaryl-[acp] methyl ester + CO2 + Acyl-carrier protein (R10115, EC 2.3.1.41). Catalysed by 3-oxoacyl-[acyl-carrier-protein] synthase I: AHTJS_12005.
3) 3-Ketoglutaryl-[acp] methyl ester => 3-Hydroxyglutaryl-[acp] methyl ester. 3-Ketoglutaryl-[acp] methyl ester + NADPH + H+ <=> 3-Hydroxyglutaryl-[acp] methyl ester + NADP+ (R10116, EC 1.1.1.100). Catalysed by 3-oxoacyl-[acyl-carrier protein] reductase: AHTJS_06800, AHTJS_12210.
4) 3-Hydroxyglutaryl-[acp] methyl ester => Enoylglutaryl-[acp] methyl ester. 3-Hydroxyglutaryl-[acp] methyl ester <=> Enoylglutaryl-[acp] methyl ester + H2O (R10117, EC 4.2.1.59). Catalysed by 3-hydroxyacyl-[acyl-carrier-protein] dehydratase: AHTJS_07445.
5) Enoylglutaryl-[acp] methyl ester => Glutaryl-[acp] methyl ester. Enoylglutaryl-[acp] methyl ester + NADPH + H+ <=> Glutaryl-[acp] methyl ester + NADP+ (R10118, EC 1.3.1.10). Catalysed by enoyl-[acyl-carrier protein] reductase I: AHTJS_13870.
6) Glutaryl-[acp] methyl ester => 3-Ketopimeloyl-[acp] methyl ester. Glutaryl-[acp] methyl ester + Malonyl-[acyl-carrier protein] <=> 3-Ketopimeloyl-[acp] methyl ester + CO2 + Acyl-carrier protein (R10119, EC 2.3.1.41). Catalysed by 3-oxoacyl-[acyl-carrier-protein] synthase I: AHTJS_12005.
7) 3-Ketopimeloyl-[acp] methyl ester => 3-Hydroxypimeloyl-[acp] methyl ester. 3-Ketopimeloyl-[acp] methyl ester + NADPH + H+ <=> 3-Hydroxypimeloyl-[acp] methyl ester + NADP+ (R10120, EC 1.1.1.100). Catalysed by 3-oxoacyl-[acyl-carrier protein] reductase: AHTJS_06800, AHTJS_12210.
8) 3-Hydroxypimeloyl-[acp] methyl ester => Enoylpimeloyl-[acp] methyl ester. 3-Hydroxypimeloyl-[acp] methyl ester <=> Enoylpimeloyl-[acp] methyl ester + H2O (R10121, EC 4.2.1.59). Catalysed by 3-hydroxyacyl-[acyl-carrier-protein] dehydratase: AHTJS_07445.
9) Enoylpimeloyl-[acp] methyl ester => Pimeloyl-[acyl-carrier protein] methyl ester. Enoylpimeloyl-[acp] methyl ester + NADPH + H+ <=> Pimeloyl-[acyl-carrier protein] methyl ester + NADP+ (R10122, EC 1.3.1.10). Catalysed by enoyl-[acyl-carrier protein] reductase I: AHTJS_13870.
10) Pimeloyl-[acyl-carrier protein] methyl ester => Pimeloyl-[acyl-carrier protein]. Pimeloyl-[acyl-carrier protein] methyl ester + H2O <=> Pimeloyl-[acyl-carrier protein] + Methanol (R09725, EC 3.1.1.85). Catalysed by pimeloyl-[acyl-carrier protein] methyl ester esterase: AHTJS_12290.

[Reaction sequence 2]
1) Pimeloyl-[acyl-carrier protein] => 8-Amino-7-oxononanoate. Pimeloyl-[acyl-carrier protein] + L-Alanine <=> 8-Amino-7-oxononanoate + Acyl-carrier protein + CO2 (R10124, EC 2.3.1.47). Catalysed by 8-amino-7-oxononanoate synthase: AHTJS_12280.
2) New starting compound: Pimeloyl-CoA => 8-Amino-7-oxononanoate. Pimeloyl-CoA + L-Alanine <=> 8-Amino-7-oxononanoate + CoA + CO2 (R03210, EC 2.3.1.47). Catalysed by 8-amino-7-oxononanoate synthase: AHTJS_12280.
3) 8-Amino-7-oxononanoate => 7,8-Diaminononanoate. S-Adenosyl-L-methionine + 8-Amino-7-oxononanoate <=> S-Adenosyl-4-methylthio-2-oxobutanoate + 7,8-Diaminononanoate (R03231, EC 2.6.1.62). Catalysed by adenosylmethionine---8-amino-7-oxononanoate aminotransferase: AHTJS_12285.
4) 7,8-Diaminononanoate => Dethiobiotin. ATP + 7,8-Diaminononanoate + CO2 <=> ADP + Orthophosphate + Dethiobiotin (R03182, EC 6.3.3.3). Catalysed by dethiobiotin synthetase: AHTJS_12270.
5) Dethiobiotin => Biotin. Dethiobiotin + Sulfur donor + 2 S-Adenosyl-L-methionine + 2 e- + 2 H+ <=> Biotin + 2 L-Methionine + 2 5'-Deoxyadenosine (R01078, EC 2.8.1.6). Catalysed by biotin synthase: AHTJS_09080.

[Further reactions]
  8-Amino-7-(carboxyamino)nonanoate => Dethiobiotin. 8-Amino-7-(carboxyamino)nonanoate + ATP <=> Dethiobiotin + ADP + Orthophosphate (R12934, EC 6.3.3.3). Catalysed by dethiobiotin synthetase: AHTJS_12270.
  Biotin => Biotinyl-5'-AMP. ATP + Biotin <=> Diphosphate + Biotinyl-5'-AMP (R01074, EC 6.3.4.15). Catalysed by BirA family transcriptional regulator, biotin operon repressor / biotin---[acetyl-CoA-carboxylase] ligase: AHTJS_12340.
  Biotinyl-5'-AMP => Holo-[carboxylase]. Biotinyl-5'-AMP + Apo-[carboxylase] <=> AMP + Holo-[carboxylase] (R05145, EC 6.3.4.15). Catalysed by BirA family transcriptional regulator, biotin operon repressor / biotin---[acetyl-CoA-carboxylase] ligase: AHTJS_12340.

The pathway described above: Biotin metabolism - Acinetobacter haemolyticus
KEGG pathway ahl00780
Class: Metabolism > Metabolism of cofactors and vitamins

[Modules complete in this genome]
  Biotin biosynthesis, pimeloyl-ACP/CoA => biotin (M00123)
  Pimeloyl-ACP biosynthesis, BioC-BioH pathway, malonyl-ACP => pimeloyl-ACP (M00572)
